Pathway: O-Antigen repeat unit biosynthesis - Staphylococcus debuckii
KEGG pathway sdb00542
Organism: Staphylococcus debuckii (Prokaryotes > Bacteria > Bacilli > Staphylococcus)
Genes are placed on KEGG's reference pathway by orthology. The organism may not use every step.
Class: Metabolism > Glycan biosynthesis and metabolism

Genes
* CNQ82_03665: undecaprenyl/decaprenyl-phosphate alpha-N-acetylglucosaminyl 1-phosphate transferase [K02851; EC 2.7.8.33, 2.7.8.35]
